# Protein biosynthesis > translation elongation > eEF2 mRNA-translocation factor activity > regulatory eEF2 diphthamide-modification > diphthamide synthetase (DPH6)

Organism: Oryza sativa Kitaake
Source: MapMan bin assignment (PLAZA 5.0)

Genes assigned to this bin (1):
- OsKitaake02g377800

Identifier: 17.5.2.2.6
Parent bin: Protein biosynthesis > translation elongation > eEF2 mRNA-translocation factor activity > regulatory eEF2 diphthamide-modification
